Organism: Thomasclavelia spiroformis DSM 1552. Proteins placed by automatic annotation (unreviewed entries).

Sub-pathway: ppGpp from GTP
Step 1 of 2: GTP diphosphokinase (EC 2.7.6.5). Genes: CLOSPI_00976 (B1C193)
  GTP + ATP = guanosine 3'-diphosphate 5'-triphosphate + AMP [RHEA:22088]

Not placed at a step:
Other members. Genes: CLOSPI_02444 (B1C4I9), CLOSPI_02390 (B1C5G2)

Pathway: ppGpp biosynthesis (purine metabolism) in Thomasclavelia spiroformis DSM 1552.
